Pathway: Bacterial chemotaxis - Cupriavidus necator N-1
KEGG pathway cnc02030
Organism: Cupriavidus necator N-1 (Prokaryotes > Bacteria > Betaproteobacteria > Cupriavidus)
Derived from the reference map by orthology, which does not show that the pathway is active here.
Class: Cellular Processes > Cell motility

Chemotaxis is the process by which cells sense chemical gradients in their environment and then move towards more favorable conditions. In chemotaxis, events at the receptors control autophosphorylation of the CheA histidine kinase, and the phosphohistidine is the substrate for the response regulator CheY, which catalyzes the transfer of the phosphoryl group to a conserved aspartate. The resulting CheY-P can interact with the switch mechanism in the motor. This interaction causes a change in behavior, such as in direction or speed of rotation of flagella.

Interactions and regulation (reference wiring, genes placed by orthology):
Key: -> activation, -| inhibition, => induced expression, =| repressed expression, --- binding, -+- dissociation, ..> indirect effect, -/- lost interaction, ... state change.
cheA1 -> cheY1/cheY2; cheB1; cheV (phosphorylation)
cheB1 -> tse group (tse, mcpA, tsr1, tar, tsr2, tsr3, tsr, CNE_1c31470 [mcp], CNE_2c02230 [mcp], CNE_2c02180 [tsr]); CNE_2c02220 [aer] (demethylation, inhibition)
CNE_2c02220 [aer] -> the complex of cheW1/cheW2 + cheA1
tse group -> the complex of cheW1/cheW2 + cheA1
cheY1/cheY2 ..> the complex of fliN + fliM + fliG
the complex of fliN + fliM + fliG ..> the complex of motA + motB
cheD -> tse group; CNE_2c02220 [aer]
cheR1 -> tse group; CNE_2c02220 [aer] (methylation, inhibition)
cheZ -| cheY1/cheY2 (dephosphorylation)
fliN -| cheY1/cheY2 (dephosphorylation)
D-Ribose -> frcB/rbsB
Serine -> tsr/CNE_2c02180 [tsr]
tsr/CNE_2c02180 [tsr] -> the complex of cheW1/cheW2 + cheA1

Genes:
tsr (CNE_1c21980): methyl-accepting chemotaxis protein I [K05874]
CNE_1c31470: chemotaxis sensory transducer [K03406]
CNE_2c02180: methyl-accepting chemotaxis protein [K05874]
cheY1 (CNE_2c02200): chemotaxis response regulator [K03413]
cheW1 (CNE_2c02210): chemotaxis protein CheW [K03408]
CNE_2c02220: methyl-accepting chemotaxis protein [K03776]
CNE_2c02230: methyl-accepting chemotaxis protein [K03406]
motA (CNE_2c02270): flagellar motor component MotA [K02556]
motB (CNE_2c02280): chemotaxis protein MotB [K02557]
cheA1 (CNE_2c02290): chemotaxis protein CheA [K03407; EC 2.7.13.3]
cheW2 (CNE_2c02300): chemotaxis protein CheW [K03408]
cheR1 (CNE_2c02310): chemotaxis protein methyltransferase CheR [K00575; EC 2.1.1.80]
cheD (CNE_2c02320): chemoreceptor glutamine deamidase CheD [K03411; EC 3.5.1.44]
cheB1 (CNE_2c02330): chemotaxis response regulator protein-glutamate methylesterase [K03412; EC 3.1.1.61, 3.5.1.44]
cheY2 (CNE_2c02340): chemotaxis response regulator [K03413]
cheZ (CNE_2c02350): protein phosphatase CheZ [K03414]
tse (CNE_2c05010): methyl-accepting chemotaxis serine transducer Tse [K03406]
fliN (CNE_2c05120): flagellar motor switch protein/type III secretory pathway protein FliN [K02417]
fliM (CNE_2c05130): flagellar motor switch protein FliM [K02416]
mcpA (CNE_2c12230): chemoreceptor McpA [K03406]
frcB (CNE_2c14990): fructose ABC transport system permease protein CUT2 family [K10439]
tsr1 (CNE_2c18940): methyl-accepting chemotaxis protein I [K03406]
tar (CNE_2c20880): methyl-accepting chemotaxis protein Tar [K03406]
cheV (CNE_2c22180): chemotaxis specific response regulator containing a CheW-domain [K03415]
tsr2 (CNE_2c22650): methyl-accepting chemotaxis protein I [K03406]
fliG (CNE_2c23350): flagellar motor switch protein FliG [K02410]
tsr3 (CNE_2c24040): methyl-accepting chemotaxis protein I [K03406]
rbsB (CNE_BB1p05560): D-ribose-binding protein RbsB [K10439]

Compounds on the reference map, across all species:
L-Aspartate; Dipeptide; D-Ribose; D-Galactose; Maltose; Serine

Related pathways:
Flagellar assembly
